Pathway: Amino sugar and nucleotide sugar metabolism - Bradyrhizobium commune
KEGG pathway bcou00520
Organism: Bradyrhizobium commune (Prokaryotes > Bacteria > Alphaproteobacteria > Bradyrhizobium)
The steps and any description are KEGG's general ones. This genome's genes are matched to them by orthology.
Class: Metabolism > Glycan biosynthesis and metabolism

UDP-MurNAc biosynthesis, Fru-6P => UDP-MurNAc (module M00995, complete in this genome):
Step 1: D-Fructose 6-phosphate => D-Glucosamine 6-phosphate. L-Glutamine + D-Fructose 6-phosphate <=> L-Glutamate + D-Glucosamine 6-phosphate (R00768, EC 2.6.1.16). Catalysed by glutamine---fructose-6-phosphate transaminase (isomerizing): glmS (IC761_17820).
Step 2: D-Glucosamine 6-phosphate <=> alpha-D-Glucosamine 1-phosphate. alpha-D-Glucosamine 1-phosphate <=> D-Glucosamine 6-phosphate (R02060, EC 5.4.2.10). Catalysed by phosphoglucosamine mutase: IC761_31140.
Step 3: alpha-D-Glucosamine 1-phosphate => N-Acetyl-alpha-D-glucosamine 1-phosphate. Acetyl-CoA + alpha-D-Glucosamine 1-phosphate <=> CoA + N-Acetyl-alpha-D-glucosamine 1-phosphate (R05332, EC 2.3.1.157). Catalysed by bifunctional UDP-N-acetylglucosamine pyrophosphorylase / glucosamine-1-phosphate N-acetyltransferase: glmU (IC761_17805).
Step 4: N-Acetyl-alpha-D-glucosamine 1-phosphate => UDP-N-acetyl-alpha-D-glucosamine. UTP + N-Acetyl-alpha-D-glucosamine 1-phosphate <=> Diphosphate + UDP-N-acetyl-alpha-D-glucosamine (R00416, EC 2.7.7.23). Catalysed by bifunctional UDP-N-acetylglucosamine pyrophosphorylase / glucosamine-1-phosphate N-acetyltransferase: glmU.
Step 5: UDP-N-acetyl-alpha-D-glucosamine => UDP-N-acetyl-3-(1-carboxyvinyl)-D-glucosamine. Phosphoenolpyruvate + UDP-N-acetyl-alpha-D-glucosamine <=> UDP-N-acetyl-3-(1-carboxyvinyl)-D-glucosamine + Orthophosphate (R00660, EC 2.5.1.7). Catalysed by UDP-N-acetylglucosamine 1-carboxyvinyltransferase: murA (IC761_00045).
Step 6: UDP-N-acetyl-3-(1-carboxyvinyl)-D-glucosamine => UDP-N-acetylmuramate. UDP-N-acetylmuramate + NAD+ <=> UDP-N-acetyl-3-(1-carboxyvinyl)-D-glucosamine + NADH + H+ (R03191, EC 1.3.1.98). Catalysed by UDP-N-acetylmuramate dehydrogenase: murB (IC761_08990). Alternatively: UDP-N-acetylmuramate + NADP+ <=> UDP-N-acetyl-3-(1-carboxyvinyl)-D-glucosamine + NADPH + H+ (R03192, EC 1.3.1.98). Catalysed by UDP-N-acetylmuramate dehydrogenase: murB.

UDP-Glc biosynthesis, Glc => UDP-Glc (module M00549, complete in this genome):
Step 1: alpha-D-Glucose => alpha-D-Glucose 6-phosphate. ATP + alpha-D-Glucose <=> ADP + alpha-D-Glucose 6-phosphate (R01786, EC 2.7.1.2). Catalysed by glucokinase: glk (IC761_18100).
Step 2: alpha-D-Glucose 6-phosphate <=> D-Glucose 1-phosphate. D-Glucose 1-phosphate <=> alpha-D-Glucose 6-phosphate (R00959, EC 5.4.2.2). Catalysed by phosphoglucomutase: IC761_27410; phosphomannomutase / phosphoglucomutase: IC761_04010.
Step 3: D-Glucose 1-phosphate <=> UDP-glucose. UTP + D-Glucose 1-phosphate <=> Diphosphate + UDP-glucose (R00289, EC 2.7.7.9). Catalysed by UTP--glucose-1-phosphate uridylyltransferase: galU (IC761_05550).

GDP-D-Rha4N biosynthesis, Fru-6P => GDP-D-Rha4N (module M01006, complete in this genome):
Step 1: D-Fructose 6-phosphate <=> D-Mannose 6-phosphate. D-Mannose 6-phosphate <=> D-Fructose 6-phosphate (R00772, EC 5.3.1.8). Catalysed by mannose-1-phosphate guanylyltransferase / mannose-6-phosphate isomerase: IC761_27685, IC761_12040.
Step 2: D-Mannose 6-phosphate <=> D-Mannose 1-phosphate (R01818, EC 5.4.2.8). Catalysed by phosphomannomutase / phosphoglucomutase: IC761_04010.
Step 3: D-Mannose 1-phosphate <=> GDP-mannose. GTP + D-Mannose 1-phosphate <=> Diphosphate + GDP-mannose (R00885, EC 2.7.7.13). Catalysed by mannose-1-phosphate guanylyltransferase / mannose-6-phosphate isomerase: IC761_27685, IC761_12040.
Step 4: GDP-mannose => GDP-4-dehydro-6-deoxy-D-mannose. GDP-mannose <=> GDP-4-dehydro-6-deoxy-D-mannose + H2O (R00888, EC 4.2.1.47). Catalysed by GDPmannose 4,6-dehydratase: gmd (IC761_14335).
Step 5: GDP-4-dehydro-6-deoxy-D-mannose => GDP-4-amino-4,6-dideoxy-alpha-D-mannose. GDP-4-amino-4,6-dideoxy-alpha-D-mannose + 2-Oxoglutarate <=> GDP-4-dehydro-6-deoxy-D-mannose + L-Glutamate (R10460, EC 2.6.1.102). Catalysed by perosamine synthetase: IC761_11620.

UDP-GlcA/GalA biosynthesis, UDP-Glc => UDP-GlcA => UDP-GalA (module M00999, complete in this genome):
Step 1: UDP-glucose => UDP-glucuronate. UDP-glucose + H2O + 2 NAD+ <=> UDP-glucuronate + 2 NADH + 2 H+ (R00286, EC 1.1.1.22). Catalysed by UDPglucose 6-dehydrogenase: IC761_27645, IC761_03995.
Step 2: UDP-glucuronate <=> UDP-D-galacturonate (R01385, EC 5.1.3.6). Catalysed by UDP-glucuronate 4-epimerase: IC761_12035.

UDP-MurNAc biosynthesis, anhMurNAc => UDP-MurNAc (module M00996, partly present):
Step 1: 1,6-Anhydro-N-acetyl-beta-muramate => N-Acetylmuramic acid 6-phosphate. ATP + 1,6-Anhydro-N-acetyl-beta-muramate + H2O <=> ADP + N-Acetylmuramic acid 6-phosphate (R12755, EC 2.7.1.170). Catalysed by anhydro-N-acetylmuramic acid kinase: IC761_19675.
Step 2: N-Acetylmuramic acid 6-phosphate => N-Acetylmuramate. Reaction R11785. No gene is listed for this step.
Step 3: N-Acetylmuramate => N-Acetylmuramic acid alpha-1-phosphate. N-Acetylmuramate + ATP <=> N-Acetylmuramic acid alpha-1-phosphate + ADP (R11024, EC 2.7.1.221). Catalysed by N-acetylmuramate 1-kinase: tsaE (IC761_00380).
Step 4: N-Acetylmuramic acid alpha-1-phosphate => UDP-N-acetylmuramate. N-Acetylmuramic acid alpha-1-phosphate + UTP <=> UDP-N-acetylmuramate + Diphosphate (R11025, EC 2.7.7.99). Catalysed by N-acetyl-alpha-D-muramate 1-phosphate uridylyltransferase: IC761_00390.

Further reactions:
UDP-glucuronate => UDP-D-xylose. UDP-glucuronate <=> UDP-D-xylose + CO2 (R01384, EC 4.1.1.35). Catalysed by UDP-glucuronate decarboxylase: IC761_27770, IC761_11640, IC761_15315.
UDP-glucose <=> UDP-alpha-D-galactose (R00291, EC 5.1.3.2). Catalysed by UDP-glucose 4-epimerase: IC761_27725, IC761_01215, galE (IC761_11980), IC761_22935.
N-Acetyl-D-glucosamine => N-Acetyl-alpha-D-glucosamine 1-phosphate. N-Acetyl-D-glucosamine + ATP <=> N-Acetyl-alpha-D-glucosamine 1-phosphate + ADP (R08968, EC 2.7.1.162, 2.7.1.-). Catalysed by N-acetylmuramate 1-kinase: tsaE.
Chitobiose => N-Acetyl-D-glucosamine. Chitobiose + H2O <=> 2 N-Acetyl-D-glucosamine (R00022, EC 3.2.1.52). Catalysed by beta-N-acetylhexosaminidase: IC761_32285, nagZ (IC761_17280).
alpha-D-Glucose 6-phosphate <=> beta-D-Fructose 6-phosphate (R02740, EC 5.3.1.9). Catalysed by transaldolase / glucose-6-phosphate isomerase: IC761_08150.
alpha-D-Glucose 6-phosphate <=> D-Fructose 6-phosphate (R13199, EC 5.3.1.9). Catalysed by transaldolase / glucose-6-phosphate isomerase: IC761_08150.
D-Glucose 1-phosphate <=> ADP-glucose. ATP + D-Glucose 1-phosphate <=> Diphosphate + ADP-glucose (R00948, EC 2.7.7.27). Catalysed by glucose-1-phosphate adenylyltransferase: glgC (IC761_09765).
D-Glucose 1-phosphate <=> CDP-glucose. CTP + D-Glucose 1-phosphate <=> Diphosphate + CDP-glucose (R00956, EC 2.7.7.33). Catalysed by glucose-1-phosphate cytidylyltransferase: rfbF (IC761_11785).
D-Mannose => D-Mannose 6-phosphate. Protein N(pi)-phospho-L-histidine + D-Mannose <=> Protein histidine + D-Mannose 6-phosphate (R02630, EC 2.7.1.191). Catalysed by mannose PTS system EIIA component: IC761_03895.
GDP-L-fucose <=> GDP-4-dehydro-6-deoxy-D-mannose. GDP-L-fucose + NADP+ <=> GDP-4-dehydro-6-deoxy-D-mannose + NADPH + H+ (R05692, EC 1.1.1.271). Catalysed by GDP-L-fucose synthase: IC761_14340.
D-Fructose => D-Fructose 6-phosphate. ATP + D-Fructose <=> ADP + D-Fructose 6-phosphate (R00760, EC 2.7.1.4). Catalysed by fructokinase: IC761_23410.

Other genes on the map:
pseB (IC761_11720): UDP-N-acetylglucosamine 4,6-dehydratase (inverting) [K15894; EC 4.2.1.115]
pseF (IC761_11710): pseudaminic acid cytidylyltransferase [K15899; EC 2.7.7.81]
rfbG (IC761_11790): CDP-glucose 4,6-dehydratase [K01709; EC 4.2.1.45]

Modules complete in this genome:
UDP-Glc biosynthesis, Glc => UDP-Glc (M00549)
UDP-GlcNAc biosynthesis, prokaryotes, Fru-6P => UDP-GlcNAc (M00909)
UDP-MurNAc biosynthesis, Fru-6P => UDP-MurNAc (M00995)
UDP-GlcA/GalA biosynthesis, UDP-Glc => UDP-GlcA => UDP-GalA (M00999)
GDP-D-Rha4N biosynthesis, Fru-6P => GDP-D-Rha4N (M01006)
GDP-Man biosynthesis, Fru-6P => GDP-Man (M01000)
